Drug metabolism - cytochrome P450 - Apaloderma vittatum (bar-tailed trogon)
KEGG pathway avit00982
Organism: Apaloderma vittatum (bar-tailed trogon) (Eukaryotes > Animals > Birds > other Telluraves)
Projected from a reference pathway through KEGG orthologs, so not all of it need apply to this organism.
Only part of this genome's gene assignments is listed here.
Class: Metabolism > Xenobiotics biodegradation and metabolism

Reactions:
Morphine (BAN) => Morphine-3-glucuronide. Morphine + UDP-glucuronate <=> Morphine-3-glucuronide + UDP (R08262, EC 2.4.1.17). Catalysed by glucuronosyltransferase: 104276930, UGT2A1 (104277208), 104278562, 104278565.
Morphine (BAN) => Morphine-6-glucuronide. Morphine + UDP-glucuronate <=> Morphine-6-glucuronide + UDP (R08263, EC 2.4.1.17). Catalysed by glucuronosyltransferase: 104276930, UGT2A1, 104278562, 104278565.
Codeine (USP) => Codeine-6-glucuronide. UDP-glucuronate + Codeine <=> UDP + Codeine-6-glucuronide (R08261, EC 2.4.1.17). Catalysed by glucuronosyltransferase: 104276930, UGT2A1, 104278562, 104278565.
Aldophosphamide => 4-Glutathionyl cyclophosphamide. Aldophosphamide + Glutathione <=> 4-Glutathionyl cyclophosphamide + H2O (R08280, EC 2.5.1.18). Catalysed by glutathione S-transferase: 104266977, 104267204, MGST1 (104267901), MGST3 (104270406), MGST2 (104270879), 104271512, 104273573, 104276643, GSTO1 (104278193); prostaglandin-H2 D-isomerase / glutathione transferase: HPGDS (104275729); glutathione S-transferase kappa 1: GSTK1 (104280611).
Aldophosphamide => Alcophosphamide. Aldophosphamide + NADH + H+ <=> Alcophosphamide + NAD+ (R08281, EC 1.1.1.1). Catalysed by S-(hydroxymethyl)glutathione dehydrogenase / alcohol dehydrogenase: 104273921; alcohol dehydrogenase 1/7: 104268248, 104268786, 104271483.
Aldophosphamide => Carboxyphosphamide. Aldophosphamide + NAD+ + H2O <=> Carboxyphosphamide + NADH + H+ (R08282, EC 1.2.1.5). Catalysed by aldehyde dehydrogenase (NAD(P)+): 104272340.
Aldophosphamide => Carboxyphosphamide. Aldophosphamide + NADP+ + H2O <=> Carboxyphosphamide + NADPH + H+ (R08283, EC 1.2.1.5). Catalysed by aldehyde dehydrogenase (NAD(P)+): 104272340.
2-Phenyl-1,3-propanediol monocarbamate => 3-Carbamoyl-2-phenylpropionaldehyde. 2-Phenyl-1,3-propanediol monocarbamate + NAD+ <=> 3-Carbamoyl-2-phenylpropionaldehyde + NADH + H+ (R08306, EC 1.1.1.1). Catalysed by S-(hydroxymethyl)glutathione dehydrogenase / alcohol dehydrogenase: 104273921; alcohol dehydrogenase 1/7: 104268248, 104268786, 104271483.
3-Carbamoyl-2-phenylpropionaldehyde => 3-Carbamoyl-2-phenylpropionic acid. 3-Carbamoyl-2-phenylpropionaldehyde + NAD+ + H2O <=> 3-Carbamoyl-2-phenylpropionic acid + NADH + H+ (R08307, EC 1.2.1.5). Catalysed by aldehyde dehydrogenase (NAD(P)+): 104272340.
4-Hydroxy-5-phenyltetrahydro-1,3-oxazin-2-one => 5-Phenyl-1,3-oxazinane-2,4-dione. 4-Hydroxy-5-phenyltetrahydro-1,3-oxazin-2-one + NAD+ <=> 5-Phenyl-1,3-oxazinane-2,4-dione + NADH + H+ (R08310, EC 1.1.1.1). Catalysed by S-(hydroxymethyl)glutathione dehydrogenase / alcohol dehydrogenase: 104273921; alcohol dehydrogenase 1/7: 104268248, 104268786, 104271483.
Didemethylcitalopram => Citalopram aldehyde. Didemethylcitalopram + H2O + Oxygen <=> Citalopram aldehyde + Ammonia + Hydrogen peroxide (R08348, EC 1.4.3.4). Catalysed by monoamine oxidase: 104270455.
Citalopram aldehyde => Citalopram propionic acid. Citalopram aldehyde + H2O + Oxygen <=> Citalopram propionic acid + Hydrogen peroxide (R08349, EC 1.2.3.1). Catalysed by aldehyde oxidase: 104275859.
Demethylcitalopram => Citalopram aldehyde. Demethylcitalopram + Oxygen + H2O <=> Citalopram aldehyde + Methylamine + Hydrogen peroxide (R08347, EC 1.4.3.4). Catalysed by monoamine oxidase: 104270455.
Citalopram (USP/INN) => Citalopram aldehyde. Citalopram + Oxygen + H2O <=> Citalopram aldehyde + Dimethylamine + Hydrogen peroxide (R08346, EC 1.4.3.4). Catalysed by monoamine oxidase: 104270455.
